A KEGG organism pathway
Organism: Zeus faber (John dory) (Eukaryotes > Animals > Fishes > Zeiformes)
Derived from the reference map by orthology, which does not show that the pathway is active here.
Only part of this genome's gene assignments is listed here.

## Interactions and regulation (reference wiring, genes placed by orthology)
The complex of igf1ra + insb/LOC307239654/LOC307240468 activates LOC307240582/LOC307246830.
The complex of igf1ra + insb/LOC307239654/LOC307240468 indirectly activates rras2/rras.
LOC307240582/LOC307246830 activates pik3ca group (pik3ca, pik3cb, pik3cd, pik3r3b, pik3r2, pik3r1, LOC307238242, LOC307247571, LOC307233178, LOC307238264).
pik3ca group activates Phosphatidylinositol-3,4,5-trisphosphate by phosphorylation.
Phosphatidylinositol-3,4,5-trisphosphate activates pdpk1b.
rras2/rras indirectly activates pdpk1b.
rras2/rras activates raf1a.
ptena/ptenb inhibits Phosphatidylinositol-3,4,5-trisphosphate by dephosphorylation.
mapk1/mapk3 activates the complex of tsc2 + tsc1b by phosphorylation.
The complex of tsc2 + tsc1b inhibits rhebl1/rheb.
rhebl1/rheb activates the complex of deptor/LOC307229979 + mtor + akt1s1 + mlst8.
The complex of deptor/LOC307229979 + mtor + akt1s1 + mlst8 activates rps6kb1b/LOC307228789.
The complex of deptor/LOC307229979 + mtor + akt1s1 + mlst8 inhibits ulk2 and atg13 by phosphorylation.
rps6kb1b/LOC307228789 indirectly inhibits LOC307240582/LOC307246830.
atg13 activates atg9b/atg9a and vmp1.
vmp1 activates becn1.
becn1 activates pik3c3.
pik3c3 activates 1-Phosphatidyl-D-myo-inositol by phosphorylation.
ulk2 activates atg2a/atg2b, atg13, becn1 and smcr8a by phosphorylation.
atg2a/atg2b binds wipi2 group (wipi2, wdr45, wdr45b, LOC307236710, LOC307245752).
wipi2 group activates atg16l1.
deptor/LOC307229979 inhibits mtor.
ppp2cab/LOC307233187/LOC307235674 inhibits ulk2 by dephosphorylation.
The complex of wdr41 + smcr8a activates LOC307234994/LOC307238567.
LOC307234994/LOC307238567 binds GDP.
LOC307234994/LOC307238567 binds GTP.
hif1aa indirectly activates bnip4/LOC307243178.
bnip4/LOC307243178 inhibits rhebl1/rheb and the complex of bcl2b + bcl2l1.
The complex of bcl2b + bcl2l1 inhibits becn1.
LOC307230512 activates mapk9 group (mapk9, mapk8a, mapk10, mapk8b).
mapk9 group inhibits the complex of bcl2b + bcl2l1 by phosphorylation.
mlst8 binds mtor.
prkacab group (prkacab, prkacaa, prkacba, LOC307237946) activates akt1s1 by phosphorylation.
prkacab group inhibits ulk2, atg13 and gabarapl2 group (gabarapl2, LOC307227658, LOC307234100, LOC307246884) by phosphorylation.
akt1s1 inhibits mtor.
itpr1b/LOC307230239 inhibits becn1.
supt20 activates atg9b/atg9a.
sh3glb1a activates atg9b/atg9a.
ern2/ern1 indirectly activates mapk9 group.
eif2ak3 activates eif2s1b by phosphorylation.
dapk2a group (dapk2a, dapk2b, dapk1, dapk3, LOC307239571) activates becn1 by phosphorylation.
rubcn indirectly inhibits pik3c3.
mtmr14 inhibits 1-Phosphatidyl-1D-myo-inositol 3-phosphate by dephosphorylation.
1-Phosphatidyl-1D-myo-inositol 3-phosphate activates wipi2 group.
atg16l1 binds atg5.
rab33ba/LOC307244456 activates atg16l1.
The complex of atg5 + atg16l1 activates atg3.
The complex of atg5 + atg16l1 indirectly activates gabarapl2 group.
atg3 activates gabarapl2 group.
prkcq indirectly activates gabarapl2 group.
Phosphatidylethanolamine binds gabarapl2 group.
gabarapl2 group binds wdfy3.
wdfy3 binds rps27a.
stx17 binds snap29.
snap29 binds vamp8/LOC307243217.
ykt6 binds snap29.
snap29 binds stx7l.
gabarapl2 group binds epg5, vps11 group (vps11, vps16, vps18, vps33a, vps39, vps41), birc6 and LOC307238471.
LOC307238471 binds lamp1b.

## Genes
pik3c3 (307246836): phosphatidylinositol 3-kinase [K00914; EC 2.7.1.137]
pik3ca (307231058): phosphatidylinositol-4,5-bisphosphate 3-kinase catalytic subunit alpha/beta/delta [K00922; EC 2.7.1.153]
pik3cb (307234629): phosphatidylinositol-4,5-bisphosphate 3-kinase catalytic subunit alpha/beta/delta [K00922; EC 2.7.1.153]
LOC307238242 (307238242): phosphatidylinositol-4,5-bisphosphate 3-kinase catalytic subunit alpha/beta/delta [K00922; EC 2.7.1.153]
pik3cd (307241691): phosphatidylinositol-4,5-bisphosphate 3-kinase catalytic subunit alpha/beta/delta [K00922; EC 2.7.1.153]
LOC307247571 (307247571): phosphatidylinositol-4,5-bisphosphate 3-kinase catalytic subunit alpha/beta/delta [K00922; EC 2.7.1.153]
ptena (307241986): phosphatidylinositol-3,4,5-trisphosphate 3-phosphatase and dual-specificity protein phosphatase PTEN [K01110; EC 3.1.3.16, 3.1.3.48, 3.1.3.67]
ptenb (307246077): phosphatidylinositol-3,4,5-trisphosphate 3-phosphatase and dual-specificity protein phosphatase PTEN [K01110; EC 3.1.3.16, 3.1.3.48, 3.1.3.67]
ctsla (307232912): cathepsin L [K01365; EC 3.4.22.15]
ctsl.1 (307238690): cathepsin L [K01365; EC 3.4.22.15]
bcl2b (307238643): apoptosis regulator Bcl-2 [K02161]
LOC307233178 (307233178): phosphoinositide-3-kinase regulatory subunit alpha/beta/delta [K02649]
pik3r3b (307235478): phosphoinositide-3-kinase regulatory subunit alpha/beta/delta [K02649]
LOC307238264 (307238264): phosphoinositide-3-kinase regulatory subunit alpha/beta/delta [K02649]
pik3r2 (307238455): phosphoinositide-3-kinase regulatory subunit alpha/beta/delta [K02649]
pik3r1 (307243249): phosphoinositide-3-kinase regulatory subunit alpha/beta/delta [K02649]
rps27a (307242359): ubiquitin-small subunit ribosomal protein S27Ae [K02977]
eif2s1b (307245552): translation initiation factor 2 subunit 1 [K03237]
prkacab (307229689): protein kinase A [K04345; EC 2.7.11.11]
prkacaa (307237533): protein kinase A [K04345; EC 2.7.11.11]
LOC307237946 (307237946): protein kinase A [K04345; EC 2.7.11.11]
prkacba (307240076): protein kinase A [K04345; EC 2.7.11.11]
raf1a (307241156): RAF proto-oncogene serine/threonine-protein kinase [K04366; EC 2.7.11.1]
mapk1 (307232466): mitogen-activated protein kinase 1/3 [K04371; EC 2.7.11.24]
mapk3 (307237250): mitogen-activated protein kinase 1/3 [K04371; EC 2.7.11.24]
LOC307233187 (307233187): serine/threonine-protein phosphatase 2A catalytic subunit [K04382; EC 3.1.3.16]
LOC307235674 (307235674): serine/threonine-protein phosphatase 2A catalytic subunit [K04382; EC 3.1.3.16]
ppp2cab (307240320): serine/threonine-protein phosphatase 2A catalytic subunit [K04382; EC 3.1.3.16]
mapk9 (307236288): mitogen-activated protein kinase 8/9/10 (c-Jun N-terminal kinase) [K04440; EC 2.7.11.24]
mapk8a (307242648): mitogen-activated protein kinase 8/9/10 (c-Jun N-terminal kinase) [K04440; EC 2.7.11.24]
mapk10 (307242851): mitogen-activated protein kinase 8/9/10 (c-Jun N-terminal kinase) [K04440; EC 2.7.11.24]
mapk8b (307245725): mitogen-activated protein kinase 8/9/10 (c-Jun N-terminal kinase) [K04440; EC 2.7.11.24]
insb (307235938): insulin [K04526]
LOC307239654 (307239654): insulin [K04526]
LOC307240468 (307240468): insulin [K04526]
bcl2l1 (307241459): Bcl-2-like 1 (apoptosis regulator Bcl-X) [K04570]
LOC307228789 (307228789): ribosomal protein S6 kinase beta [K04688; EC 2.7.11.1]
rps6kb1b (307235208): ribosomal protein S6 kinase beta [K04688; EC 2.7.11.1]
itpr1b (307229919): inositol 1,4,5-triphosphate receptor type 1 [K04958]
LOC307230239 (307230239): inositol 1,4,5-triphosphate receptor type 1 [K04958]
igf1ra (307232054): insulin-like growth factor 1 receptor [K05087; EC 2.7.10.1]
LOC307230512 (307230512): novel protein kinase C delta type [K06068; EC 2.7.11.13]
pdpk1b (307245904): 3-phosphoinositide dependent protein kinase-1 [K06276; EC 2.7.11.1]
lamp1b (307244515): lysosomal-associated membrane protein 1/2 [K06528]
mtor (307241733): serine/threonine-protein kinase mTOR [K07203; EC 2.7.11.1]
tsc1b (307242720): tuberous sclerosis 1 [K07206]
tsc2 (307229275): tuberous sclerosis 2 [K07207]
rhebl1 (307230842): Ras homolog enriched in brain [K07208]
rheb (307237910): Ras homolog enriched in brain [K07208]
LOC307234436 (307234436): serine/threonine-protein kinase 11 [K07298; EC 2.7.11.1]
stk11 (307238220): serine/threonine-protein kinase 11 [K07298; EC 2.7.11.1]
rras2 (307227644): Ras-related protein R-Ras2 [K07830]
rras (307236623): Ras-related protein R-Ras2 [K07830]
LOC307234994 (307234994): Ras-related protein Rab-8A [K07901]
LOC307238567 (307238567): Ras-related protein Rab-8A [K07901]
rab33ba (307236108): Ras-related protein Rab-33B [K07920]
LOC307244456 (307244456): Ras-related protein Rab-33B [K07920]
mlst8 (307245919): target of rapamycin complex subunit LST8 [K08266]
hif1aa (307239108): hypoxia-inducible factor 1 alpha [K08268]
ulk2 (307234914): serine/threonine-protein kinase ULK2 [K08269; EC 2.7.11.1]
atg13 (307248070): autophagy-related protein 13 [K08331]
becn1 (307245887): beclin [K08334]
atg5 (307233711): autophagy-related protein 5 [K08339]
LOC307227658 (307227658): GABA(A) receptor-associated protein [K08341]
gabarapl2 (307231129): GABA(A) receptor-associated protein [K08341]
LOC307234100 (307234100): GABA(A) receptor-associated protein [K08341]
LOC307246884 (307246884): GABA(A) receptor-associated protein [K08341]
atg3 (307247947): ubiquitin-like-conjugating enzyme ATG3 [K08343]
stx7l (307227377): syntaxin 7 [K08488]
stx17 (307234349): syntaxin 17 [K08491]
snap29 (307232250): synaptosomal-associated protein 29 [K08509]
vamp8 (307232845): vesicle-associated membrane protein 8 [K08512]
LOC307243217 (307243217): vesicle-associated membrane protein 8 [K08512]
ykt6 (307232493): synaptobrevin homolog YKT6 [K08516]
dapk2a (307228497): death-associated protein kinase [K08803; EC 2.7.11.1]
dapk2b (307231678): death-associated protein kinase [K08803; EC 2.7.11.1]
dapk1 (307232856): death-associated protein kinase [K08803; EC 2.7.11.1]
dapk3 (307238571): death-associated protein kinase [K08803; EC 2.7.11.1]
LOC307239571 (307239571): death-associated protein kinase [K08803; EC 2.7.11.1]
ern2 (307228919): serine/threonine-protein kinase/endoribonuclease IRE1 [K08852; EC 2.7.11.1, 3.1.26.-]
ern1 (307236370): serine/threonine-protein kinase/endoribonuclease IRE1 [K08852; EC 2.7.11.1, 3.1.26.-]
eif2ak3 (307239453): eukaryotic translation initiation factor 2-alpha kinase 3 [K08860; EC 2.7.11.1]
birc6 (307241919): baculoviral IAP repeat-containing protein 6 (apollon) [K10586; EC 2.3.2.23]
sh3glb1a (307244897): endophilin-B1 [K11248]
bnip4 (307241970): BCL2/adenovirus E1B 19 kDa protein-interacting protein 3 [K15464]
LOC307243178 (307243178): BCL2/adenovirus E1B 19 kDa protein-interacting protein 3 [K15464]
LOC307240582 (307240582): insulin receptor substrate 1 [K16172]
LOC307246830 (307246830): insulin receptor substrate 1 [K16172]
akt1s1 (307236747): proline-rich AKT1 substrate 1 [K16184]
atg16l1 (307234617): autophagy-related protein 16-1 [K17890]
atg2a (307235994): autophagy-related protein 2 [K17906]
atg2b (307239232): autophagy-related protein 2 [K17906]
atg9b (307237620): autophagy-related protein 9 [K17907]
atg9a (307239553): autophagy-related protein 9 [K17907]
LOC307236710 (307236710): autophagy-related protein 18 [K17908]
wipi2 (307237155): autophagy-related protein 18 [K17908]
LOC307245752 (307245752): autophagy-related protein 18 [K17908]
prkcq (307246481): novel protein kinase C theta type [K18052; EC 2.7.11.13]
mtmr14 (307230814): myotubularin-related protein 14 [K18086; EC 3.1.3.64, 3.1.3.95]
rubcn (307233218): run domain Beclin-1 interacting and cysteine-rich containing protein [K19330]
vps11 (307240380): vacuolar protein sorting-associated protein 11 [K20179]
vps16 (307227365): vacuolar protein sorting-associated protein 16 [K20180]
vps18 (307247966): vacuolar protein sorting-associated protein 18 [K20181]
vps33a (307232584): vacuolar protein sorting-associated protein 33A [K20182]
vps39 (307239007): Vam6/Vps39-like protein vacuolar protein sorting-associated protein 39 [K20183]
vps41 (307245090): vacuolar protein sorting-associated protein 41 [K20184]
LOC307229979 (307229979): DEP domain-containing mTOR-interacting protein [K20402]
deptor (307234297): DEP domain-containing mTOR-interacting protein [K20402]
supt20 (307240521): transcription factor SPT20 homolog [K21245]
vmp1 (307234927): vacuole membrane protein 1 [K21248]
wdfy3 (307232683): WD repeat and FYVE domain-containing protein 3 [K22262]
wdr45 (307242905): WD repeat-containing protein 45 [K22991]
wdr45b (307245477): WD repeat-containing protein 45 [K22991]
wdr41 (307242827): WD repeat-containing protein 41 [K23610]
smcr8a (307236443): guanine nucleotide exchange protein SMCR8 [K23611]
epg5 (307233211): ectopic P granules protein 5 [K23883]
LOC307238471 (307238471): Golgi reassembly-stacking protein [K26797]

This pathway is Autophagy - animal - Zeus faber (John dory).
KEGG pathway zfa04140
Class: Cellular Processes > Transport and catabolism

Autophagy (or macroautophagy) is a cellular catabolic pathway involving in protein degradation, organelle turnover, and non-selective breakdown of cytoplasmic components, which is evolutionarily conserved among eukaryotes and exquisitely regulated. This progress initiates with production of the autophagosome, a double-membrane intracellular structure of reticular origin that engulfs cytoplasmic contents and ultimately fuses with lysosomes for cargo degradation. Autophagy is regulated in response to extra- or intracellular stress and signals such as starvation, growth factor deprivation and ER stress. Constitutive level of autophagy plays an important role in cellular homeostasis and maintains quality control of essential cellular components.
